Organism: Arabidopsis thaliana
Source: MapMan bin assignment (MapMan store resource 532)

Genes assigned to this bin (4):
- MIOX4 (myo-inositol oxygenase 4)
- MIOX5 (myo-inositol oxygenase 5)
- MIOX2 (myo-inositol oxygenase 2)
- MIOX1 (myo-inositol oxygenase 1)

MapMan bin: Carbohydrate metabolism > nucleotide sugar biosynthesis > UDP-D-glucuronic acid biosynthesis > myo-inositol oxidation pathway (MIOP) > myo-inositol oxygenase
Identifier: 3.13.3.2.1
Parent bin: Carbohydrate metabolism > nucleotide sugar biosynthesis > UDP-D-glucuronic acid biosynthesis > myo-inositol oxidation pathway (MIOP)
